Organism: Zoysia japonica ssp. nagirizaki
Source: MapMan bin assignment (PLAZA 5.0)

Genes assigned to this bin (1):
- Zjn_sc00005.1.g00430.1.am.mkhc

MapMan bin: Chromatin organisation > nucleosome remodeling > ISWI chromatin remodeling complexes > shared ATPase component (CHR11/CHR17)
Identifier: 12.4.2.1
Parent bin: Chromatin organisation > nucleosome remodeling > ISWI chromatin remodeling complexes
